Organism: Brachypodium distachyon
Source: MapMan bin assignment (PLAZA 5.0)

Genes assigned to this bin (1):
- LOC100821892 (1-Cys peroxiredoxin PER1)

MapMan bin: Redox homeostasis > thiol-based redox regulation > peroxiredoxin activities > 1-Cys peroxiredoxin (1-CysPrx)
Identifier: 10.4.2.3
Parent bin: Redox homeostasis > thiol-based redox regulation > peroxiredoxin activities
